Heparan sulfate biosynthesis in Phyllostomus discolor

Class: Glycan metabolism. Proteins placed by automatic annotation (unreviewed entries).

Member: [heparan sulfate]-glucosamine N-sulfotransferase (EC 2.8.2.8). Genes: NDST1 (A0A6J2MZG3)
  alpha-D-glucosaminyl-[heparan sulfate](n) + 3'-phosphoadenylyl sulfate = N-sulfo-alpha-D-glucosaminyl-[heparan sulfate](n) + adenosine 3',5'-bisphosphate + 2 H(+) [RHEA:21980]
Member: protein xylosyltransferase (EC 2.4.2.26). Genes: XYLT2 (A0A6J2M704), XYLT1 (A0A6J2MWN2)
  L-seryl-[protein] + UDP-alpha-D-xylose = 3-O-(beta-D-xylosyl)-L-seryl-[protein] + UDP + H(+) [RHEA:50192]
Other members. Genes: NDST2 (A0A6J2LHX1), LOC114502535 (A0A6J2M7L8)
